Pathway: Sulfur metabolism - Momordica charantia (bitter melon)
KEGG pathway mcha00920
Organism: Momordica charantia (bitter melon) (Eukaryotes > Plants > Eudicots > Cucumber family)
Genes are placed on KEGG's reference pathway by orthology. The organism may not use every step.
Class: Metabolism > Energy metabolism

Sulfur is an essential element for life and the metabolism of organic sulfur compounds plays an important role in the global sulfur cycle. Sulfur occurs in various oxidation states ranging from +6 in sulfate to -2 in sulfide (H2S). Sulfate reduction can occur in both an energy consuming assimilatory pathway and an energy producing dissimilatory pathway. The assimilatory pathway, which is found in a wide range of organisms, produces reduced sulfur compounds for the biosynthesis of S-containing amino acids and does not lead to direct excretion of sulfide. In the dissimilatory pathway, which is restricted to obligatory anaerobic bacterial and archaeal lineages, sulfate (or sulfur) is the terminal electron acceptor of the respiratory chain producing large quantities of inorganic sulfide. Both pathways start from the activation of sulfate by reaction with ATP to form adenylyl sulfate (APS). In the assimilatory pathway APS is converted to 3'-phosphoadenylyl sulfate (PAPS) and then reduced to sulfite, and sulfite is further reduced to sulfide by the assimilatory sulfite reductase. In the dissimilatory pathway APS is directly reduced to sulfite, and sulfite is further reduced to sulfide by the dissimilatory sulfite reductase. The capacity for oxidation of sulfur is quite widespread among bacteria and archaea, comprising phototrophs and chemolithoautotrophs. The SOX (sulfur-oxidation) system is a well-known sulfur oxidation pathway and is found in both photosynthetic and non-photosynthetic sulfur-oxidizing bacteria. Green sulfur bacteria and purple sulfur bacteria carry out anoxygenic photosynthesis with reduced sulfur compounds such as sulfide and elemental sulfur, as well as thiosulfate (in some species with the SOX system), as the electron donor for photoautotrophic growth. In some chemolithoautotrophic sulfur oxidizers (such as Thiobacillus denitrificans), it has been suggested that dissimilatory sulfur reduction enzymes operate in the reverse direction, forming a sulfur oxidation pathway from sulfite to APS and then to sulfate.

Assimilatory sulfate reduction, plants, sulfate => H2S (module M00987, complete in this genome)
1. Sulfate <=> Adenylyl sulfate. ATP + Sulfate <=> Diphosphate + Adenylyl sulfate (R00529, EC 2.7.7.4). Catalysed by 3'-phosphoadenosine 5'-phosphosulfate synthase: APS2 (111006556), APS1 (111009330), 111009889.
2. Adenylyl sulfate => Sulfite. AMP + Sulfite + Glutathione disulfide <=> Adenylyl sulfate + 2 Glutathione (R05717, EC 1.8.4.9). Catalysed by adenylyl-sulfate reductase (glutathione): 111010712, 111012338.
3. Sulfite <=> Hydrogen sulfide. Hydrogen sulfide + 6 Oxidized ferredoxin + 3 H2O <=> Sulfite + 6 Reduced ferredoxin + 6 H+ (R00859, EC 1.8.7.1). Catalysed by sulfite reductase (ferredoxin): SIR (111021621).

Cysteine biosynthesis, serine => cysteine (module M00021, complete in this genome)
1. L-Serine => O-Acetyl-L-serine. L-Serine + Acetyl-CoA <=> O-Acetyl-L-serine + CoA (R00586, EC 2.3.1.30). Catalysed by serine O-acetyltransferase: 111005974, SERAT1;1 (111010018).
2. O-Acetyl-L-serine + Hydrogen sulfide => L-Cysteine. O-Acetyl-L-serine + Hydrogen sulfide <=> L-Cysteine + Acetate (R00897, EC 2.5.1.47). Catalysed by cysteine synthase: 111010384, 111013057, OASB (111019767), 111021015, 111023568; L-3-cyanoalanine synthase/ cysteine synthase: CYSC1 (111024353).

Further reactions
Adenylyl sulfate => 3'-Phosphoadenylyl sulfate. ATP + Adenylyl sulfate <=> ADP + 3'-Phosphoadenylyl sulfate (R00509, EC 2.7.1.25). Catalysed by adenylylsulfate kinase: APK4 (111005892), 111017750, APK3 (111022948); 3'-phosphoadenosine 5'-phosphosulfate synthase: APS2, APS1, 111009889.
Sulfate <=> Adenylyl sulfate. ADP + Sulfate <=> Orthophosphate + Adenylyl sulfate (R00530, EC 2.7.7.5). Catalysed by sulfate adenylyltransferase (ADP) / adenylylsulfatase: HINT4 (111021957).
Adenylyl sulfate => Sulfate. Adenylyl sulfate + H2O <=> AMP + Sulfate (R00531, EC 3.6.2.1). Catalysed by sulfate adenylyltransferase (ADP) / adenylylsulfatase: HINT4.
3'-Phosphoadenylyl sulfate => Adenylyl sulfate. 3'-Phosphoadenylyl sulfate + H2O <=> Adenylyl sulfate + Orthophosphate (R00508, EC 3.1.3.7). Catalysed by 3'(2'), 5'-bisphosphate nucleotidase: HL (111010569), 111010968, 111012385; 3'(2'), 5'-bisphosphate nucleotidase / inositol polyphosphate 1-phosphatase: 111005385.
Sulfite => Sulfate. Sulfite + Oxygen + H2O <=> Sulfate + Hydrogen peroxide (R00533, EC 1.8.3.1). Catalysed by sulfite oxidase: SOX (111006477).
S-Sulfanylglutathione => Sulfite. S-Sulfanylglutathione + Oxygen + H2O <=> Glutathione + Sulfite (R08678, EC 1.13.11.18). Catalysed by sulfur dioxygenase: GLY3 (111012255).
Methanethiol => Hydrogen sulfide. Methanethiol + Oxygen + H2O <=> Hydrogen sulfide + Formaldehyde + Hydrogen peroxide (R01851, EC 1.8.3.4). Catalysed by methanethiol oxidase: 111016187.
Thiosulfate => Sulfite. Thiosulfate + Cyanide ion <=> Sulfite + Thiocyanate (R01931, EC 2.8.1.1). Catalysed by thiosulfate/3-mercaptopyruvate sulfurtransferase: 111017740.

Compounds on the reference map, across all species
Acetate; Succinate; 3'-Phosphoadenylyl sulfate; Adenosine 3',5'-bisphosphate; Sulfate; L-Serine; L-Methionine; Acetaldehyde; Sulfur; Sulfite; L-Cysteine; L-Homocysteine; Adenylyl sulfate; Taurine; L-Homoserine; Hydrogen sulfide; Thiosulfate; Methanethiol; Acrylic acid; Dimethyl sulfide; Propenoyl-CoA; O-Acetyl-L-serine; 3-Hydroxypropanoate; O-Succinyl-L-homoserine; 4-Methylthio-2-oxobutanoic acid; Trithionate; Tetrathionate; S-Methyl-L-methionine; 2-(Methylthio)ethanesulfonate; S,S-Dimethyl-beta-propiothetin; 3-(Methylthio)propanoate; Dimethyl sulfone; Dimethyl sulfoxide; Methanesulfonic acid; Alkanesulfonate; S-Sulfanylglutathione; Polysulfide; 3-(Methylthio)propanoyl-CoA; 3-(Methylthio)acryloyl-CoA; (2R)-2-Hydroxy-4-(methylsulfanyl)butanoate; (2R)-4-(Dimethylsulfaniumyl)-2-hydroxybutanoate; Protein-trisulfide; 3-Aminopropyl(dimethyl)sulfanium; 3-Dimethylsulfoniopropionaldehyde

Modules complete in this genome
Cysteine biosynthesis, serine => cysteine (M00021)
Assimilatory sulfate reduction, plants, sulfate => H2S (M00987)

Related pathways
Glycine, serine and threonine metabolism; Cysteine and methionine metabolism; Propanoate metabolism
